Fatty acid biosynthesis in Aliirhizobium cellulosilyticum

Class: Lipid metabolism. Proteins placed by automatic annotation (unreviewed entries).

Member: enoyl-[acyl-carrier-protein] reductase (NADH) (EC 1.3.1.9). Genes: GGE31_003111 (A0A7W6V116), GGE31_002177 (A0A7W6WPS5)
  a 2,3-saturated acyl-[ACP] + NAD(+) = a (2E)-enoyl-[ACP] + NADH + H(+) [RHEA:10240]
Member: beta-ketoacyl-[acyl-carrier-protein] synthase III (EC 2.3.1.180). Genes: fabH (GGE31_004103, A0A7W6XC99)
  malonyl-[ACP] + acetyl-CoA + H(+) = 3-oxobutanoyl-[ACP] + CO2 + CoA [RHEA:12080]
Member: 3-hydroxyacyl-[acyl-carrier-protein] dehydratase (EC 4.2.1.59). Genes: GGE31_003113 (A0A7W4SIH8)
  a (3R)-hydroxyacyl-[ACP] = a (2E)-enoyl-[ACP] + H2O [RHEA:13097]
Member: 3-oxoacyl-[acyl-carrier-protein] reductase (EC 1.1.1.100). Genes: GGE31_004014 (A0A7W6Y5N0)
  a (3R)-hydroxyacyl-[ACP] + NADP(+) = a 3-oxoacyl-[ACP] + NADPH + H(+) [RHEA:17397]
Member: beta-ketoacyl-[acyl-carrier-protein] synthase I (EC 2.3.1.41); beta-ketoacyl-[acyl-carrier-protein] synthase II (EC 2.3.1.179). Genes: GGE31_004016 (A0A7W6V1B6)
  a fatty acyl-[ACP] + malonyl-[ACP] + H(+) = a 3-oxoacyl-[ACP] + holo-[ACP] + CO2 [RHEA:22836]
  (9Z)-hexadecenoyl-[ACP] + malonyl-[ACP] + H(+) = 3-oxo-(11Z)-octadecenoyl-[ACP] + holo-[ACP] + CO2 [RHEA:55040]
Other members. Genes: acpP (GGE31_004015, A0A7W4SKW4), acpP (GGE31_003756, A0A7W4XGY3), GGE31_005229 (A0A7W6SD05), GGE31_004265 (A0A7W6Y5L4)
